Purine metabolism in Halobacillus hunanensis Marseille P3457
Subsystem of EMBL GEMs Halobacillus hunanensis Marseille P3457, a genome-scale metabolic model of Halobacillus hunanensis Marseille P3457. It holds 4 reactions and 4 genes.
The model file names no subsystems; reactions are grouped by the subsystem or pathway that their identifiers have in BiGG, VMH, KEGG or MetaCyc, so a group may be only a fragment of its pathway.

- ATP + Deoxyadenosine -> ADP + DAMP + H+ in the cytosol. Deoxyadenosine kinase (EC 2.7.1.76), encoded by WP_079529060.1.
- ATP + Deoxyguanosine -> ADP + DGMP + H+ in the cytosol. Deoxyguanosine kinase (EC 2.7.1.113, 2.7.1.145, 2.7.1.74), encoded by WP_079529061.1.
- Guanosine + H2O -> Guanine + D-Ribose in the cytosol. Gnnuc (EC 3.2.2.8), encoded by WP_079529618.1.
- ATP + IDP -> ADP + ITP in the cytosol. Nucleoside diphosphate kinase  ATPIDP (EC 2.7.4.6), encoded by WP_079530131.1.

Genes: WP_079529060.1, WP_079529061.1, WP_079529618.1, WP_079530131.1